Lipid IV(A) biosynthesis in Chromobacterium paludis

Class: Glycolipid biosynthesis. Proteins placed by automatic annotation (unreviewed entries).

Sub-pathway: lipid IV(A) from (3R)-3-hydroxytetradecanoyl-[acyl-carrier-protein] and UDP-N-acetyl-alpha-D-glucosamine
Step 1 of 6: acyl-[acyl-carrier-protein]--UDP-N-acetylglucosamine O-acyltransferase (EC 2.3.1.129). Genes: lpxA (FYK34_06400, A0A5C1DEL1)
  a (3R)-hydroxyacyl-[ACP] + UDP-N-acetyl-alpha-D-glucosamine = a UDP-3-O-[(3R)-3-hydroxyacyl]-N-acetyl-alpha-D-glucosamine + holo-[ACP] [RHEA:67812]
Step 2 of 6: UDP-3-O-acyl-N-acetylglucosamine deacetylase (EC 3.5.1.108). Genes: lpxC (FYK34_18600, A0A5C1DL00)
  a UDP-3-O-[(3R)-3-hydroxyacyl]-N-acetyl-alpha-D-glucosamine + H2O = a UDP-3-O-[(3R)-3-hydroxyacyl]-alpha-D-glucosamine + acetate [RHEA:67816]
Step 4 of 6: UDP-2,3-diacylglucosamine diphosphatase (EC 3.6.1.54). Genes: lpxH (FYK34_10190, A0A5C1DIN6)
  UDP-2-N,3-O-bis[(3R)-3-hydroxytetradecanoyl]-alpha-D-glucosamine + H2O = 2-N,3-O-bis[(3R)-3-hydroxytetradecanoyl]-alpha-D-glucosaminyl 1-phosphate + UMP + 2 H(+) [RHEA:25213]
Step 6 of 6: tetraacyldisaccharide 4'-kinase (EC 2.7.1.130). Genes: lpxK (FYK34_11115, A0A5C1DJZ3)
  a lipid A disaccharide + ATP = a lipid IVA + ADP + H(+) [RHEA:67840]
